# Protein homeostasis > ubiquitin-proteasome system > ubiquitin-fold protein conjugation > MUB conjugation

Organism: Beta vulgaris
Source: MapMan bin assignment (PLAZA 5.0)

Protein homeostasis > ubiquitin-proteasome system > ubiquitin-fold protein conjugation > MUB conjugation > ubiquitin-fold protein (MUB) (2):
EL10Ac5g11354, EL10Ac6g15448

Protein homeostasis > ubiquitin-proteasome system > ubiquitin-fold protein conjugation > MUB conjugation > conjugation E2 protein (6):
EL10Ac1g00316 EL10Ac3g05355 EL10Ac5g12871 EL10Ac6g15521 EL10Ac7g17467 EL10Ac9g21384

Identifier: 19.2.2.5
Parent bin: Protein homeostasis > ubiquitin-proteasome system > ubiquitin-fold protein conjugation
Child terms with annotated genes: Protein homeostasis > ubiquitin-proteasome system > ubiquitin-fold protein conjugation > MUB conjugation > ubiquitin-fold protein (MUB) (2); Protein homeostasis > ubiquitin-proteasome system > ubiquitin-fold protein conjugation > MUB conjugation > conjugation E2 protein (6)
